Pathway: Lysine degradation - Photorhabdus akhurstii
KEGG pathway pakh00310
Organism: Photorhabdus akhurstii (Prokaryotes > Bacteria > Enterobacteria > Photorhabdus)
Derived from the reference map by orthology, which does not show that the pathway is active here.
Class: Metabolism > Amino acid metabolism

## Reactions
5-Oxopentanoate <=> Glutarate. 5-Oxopentanoate + NAD+ + H2O <=> Glutarate + NADH + H+ (R02401, EC 1.2.1.20). Catalysed by succinate-semialdehyde dehydrogenase / glutarate-semialdehyde dehydrogenase: gabD (B0X70_05350).
Crotonoyl-CoA => (S)-3-Hydroxybutanoyl-CoA. (S)-3-Hydroxybutanoyl-CoA <=> Crotonoyl-CoA + H2O (R03026, EC 4.2.1.17). Catalysed by 3-hydroxyacyl-CoA dehydrogenase / enoyl-CoA hydratase / 3-hydroxybutyryl-CoA epimerase: B0X70_16545; 3-hydroxyacyl-CoA dehydrogenase / enoyl-CoA hydratase / 3-hydroxybutyryl-CoA epimerase / enoyl-CoA isomerase: B0X70_22310.
(S)-3-Hydroxybutanoyl-CoA <=> Acetoacetyl-CoA. (S)-3-Hydroxybutanoyl-CoA + NAD+ <=> Acetoacetyl-CoA + NADH + H+ (R01975, EC 1.1.1.35). Catalysed by 3-hydroxyacyl-CoA dehydrogenase / enoyl-CoA hydratase / 3-hydroxybutyryl-CoA epimerase: B0X70_16545; 3-hydroxyacyl-CoA dehydrogenase / enoyl-CoA hydratase / 3-hydroxybutyryl-CoA epimerase / enoyl-CoA isomerase: B0X70_22310.
(R)-2-Hydroxyglutarate <=> 2-Oxoglutarate (R13036, EC 1.1.-.-). Catalysed by (R)-2-hydroxyglutarate dehydrogenase: B0X70_13345.
[Dihydrolipoyllysine-residue succinyltransferase] S-glutaryldihydrolipoyllysine => Glutaryl-CoA. Glutaryl-CoA + Enzyme N6-(dihydrolipoyl)lysine <=> CoA + [Dihydrolipoyllysine-residue succinyltransferase] S-glutaryldihydrolipoyllysine (R02571, EC 2.3.1.61). Catalysed by 2-oxoglutarate dehydrogenase E2 component (dihydrolipoamide succinyltransferase): B0X70_07345.
Enzyme N6-(dihydrolipoyl)lysine => Enzyme N6-(lipoyl)lysine. Enzyme N6-(dihydrolipoyl)lysine + NAD+ <=> Enzyme N6-(lipoyl)lysine + NADH + H+ (R07618, EC 1.8.1.4). Catalysed by dihydrolipoyl dehydrogenase: B0X70_18245.
Acetoacetate + Butanoyl-CoA => Acetoacetyl-CoA. Butanoyl-CoA + Acetoacetate <=> Butanoic acid + Acetoacetyl-CoA (R01365, EC 2.8.3.9). Catalysed by acetate CoA/acetoacetate CoA-transferase alpha subunit: B0X70_18915; acetate CoA/acetoacetate CoA-transferase beta subunit: B0X70_18920.
4-Trimethylammoniobutanal => 4-Trimethylammoniobutanoate. 4-Trimethylammoniobutanal + NAD+ + H2O <=> 4-Trimethylammoniobutanoate + NADH + H+ (R03283, EC 1.2.1.3). Catalysed by aldehyde dehydrogenase (NAD+): B0X70_18620.
